Acetoin degradation in Niallia endozanthoxylica

Class: Ketone degradation. Proteins placed by automatic annotation (unreviewed entries).

Other members. Genes: F4V44_05570 (A0A5J5I163)
